One subsystem of Gut microbiome atlas model msp_1367, a genome-scale metabolic model of unclassified Anaeroplasmataceae (metagenomic species pangenome msp_1367): 5 reactions.
The model file names no subsystems; reactions are grouped by the subsystem or pathway that their identifiers have in BiGG, VMH, KEGG or MetaCyc, so a group may be only a fragment of its pathway.

reaction | equation | compartment | EC | gene rule | PMID
Glycerone-phosphate phospho-lyase | Glycerone-phosphate → Phosphate + H+ + 2-Oxopropanal | cytosol | 4.2.3.3 | - | -
Acetyl-CoA:formate C-acetyltransferase | CoA + 2-Oxobutyrate → Formate + Propionyl-CoA | cytosol | 2.3.1.54 | - | -
acetyl-CoA:phosphate acetyltransferase | Phosphate + H+ + Propionyl-CoA ⇌ CoA + Propionyl phosphate | cytosol | 2.3.1.8 | - | -
ATP:acetate phosphotransferase | ADP + Propionyl phosphate → ATP + H+ + Propionate | cytosol | 2.7.2.1, 2.7.2.15 | - | -
Propanoyl-CoA:(acceptor) 2,3-oxidoreductase | Propionyl-CoA + Electron-transferring flavoprotein ⇌ Acrylyl-CoA + Reduced electron-transferring flavoprotein | cytosol | 1.3.99.3 | - | -

Subsystem: Propanoate metabolism